Beta-alanine biosynthesis in Atta cephalotes

Class: Amino-acid biosynthesis. Proteins placed by automatic annotation (unreviewed entries).

Member: dihydropyrimidine dehydrogenase (NADP(+)) (EC 1.3.1.2). Genes: 105622942 (A0A158NQD2)
  5,6-dihydrouracil + NADP(+) = uracil + NADPH + H(+) [RHEA:18093]
